Pathway: Dilated cardiomyopathy - Miniopterus natalensis (Natal long-fingered bat)
KEGG pathway mna05414
Organism: Miniopterus natalensis (Natal long-fingered bat) (Eukaryotes > Animals > Mammals > Chiroptera)
Genes are placed on KEGG's reference pathway by orthology. The organism may not use every step.
Class: Human Diseases > Cardiovascular disease

## Interactions and regulation (reference wiring, genes placed by orthology)
* Key: -> activation, -| inhibition, => induced expression, =| repressed expression, --- binding, -+- dissociation, ..> indirect effect, -/- lost interaction, ... state change.
* LAMA2/LAMA1 --- DAG1
* DAG1 --- DAG1
* DAG1 --- the complex of SGCD + SGCG/SGCZ + SGCB + SGCA/SGCE
* the complex of ITGA1 group (ITGA1, ITGA2, ITGA2B, ITGA3, ITGA4, ITGA5, ITGA6, ITGA7, ITGA8, ITGA10, ITGA11, ITGAV) + ITGB1 group (ITGB1, ITGB3, ITGB4, ITGB5, ITGB6, ITGB7, ITGB8) --- ACTB/ACTG1
* SSPN --- the complex of SGCD + SGCG/SGCZ + SGCB + SGCA/SGCE
* CAV3 --- NOS1
* NOS1 --- the complex of SNTA1/SNTB2/SNTB1 + DTNA
* ADRB1 -> GNAS/107529353 [GNAS]
* GNAS/107529353 [GNAS] -> ADCY1 group (ADCY1, ADCY2, ADCY3, ADCY4, ADCY5, ADCY6, ADCY7, ADCY8, ADCY9)
* ADCY1 group -> 3',5'-Cyclic AMP
* 3',5'-Cyclic AMP -> PRKACB/PRKACA
* PRKACB/PRKACA -> CACNA1C group (CACNA1C, CACNA1D, CACNA1F, CACNA1S, CACNB1, CACNB2, CACNB3, CACNB4, CACNA2D1, CACNA2D2, CACNA2D3, CACNA2D4, CACNG1, CACNG2, CACNG3, CACNG4, CACNG5, CACNG6, CACNG7); RYR2/107527206 [RYR2] (phosphorylation)
* PRKACB/PRKACA -| PLN (phosphorylation)
* PLN -| ATP2A3/ATP2A2/ATP2A1
* TNNC1 --- TNNI3; TNNT2/107535978 [TNNT2]
* TNNT2/107535978 [TNNT2] --- TNNI3; TPM1 group (TPM1, TPM2, TPM3, TPM4)
* TNNI3 --- ACTA1/ACTC1
* ACTA1/ACTC1 --- TPM1 group; MYH6/107531658 [MYH6_7]
* MYH6/107531658 [MYH6_7] --- MYL3; MYL2
* MYBPC3 --- MYH6/107531658 [MYH6_7]

## Genes
* TNF (107538974): tumor necrosis factor [K03156]
* ADRB1 (107536422): beta-1 adrenergic receptor [K04141]
* PRKACB (107543188): cAMP-dependent protein kinase catalytic subunit beta isoform X1 [K04345; EC 2.7.11.11]
* PRKACA (107544336): cAMP-dependent protein kinase catalytic subunit alpha [K04345; EC 2.7.11.11]
* GNAS (107529329): guanine nucleotide-binding protein G(s) subunit alpha isoforms short isoform X1 [K04632]
* 107529353: neuroendocrine secretory protein 55-like [K04632]
* CACNA1C (107546425): voltage-dependent L-type calcium channel subunit alpha-1C isoform X1 [K04850]
* CACNA1D (107534931): voltage-dependent L-type calcium channel subunit alpha-1D isoform X1 [K04851]
* CACNA1F (107541372): LOW QUALITY PROTEIN: voltage-dependent L-type calcium channel subunit alpha-1F [K04853]
* CACNA1S (107536018): voltage-dependent L-type calcium channel subunit alpha-1S [K04857]
* CACNA2D1 (107527170): voltage-dependent calcium channel subunit alpha-2/delta-1 [K04858]
* CACNA2D2 (107540175): voltage-dependent calcium channel subunit alpha-2/delta-2 [K04859]
* CACNA2D3 (107530629): voltage-dependent calcium channel subunit alpha-2/delta-3 [K04860]
* CACNA2D4 (107546422): voltage-dependent calcium channel subunit alpha-2/delta-4 [K04861]
* CACNB1 (107529017): voltage-dependent L-type calcium channel subunit beta-1 [K04862]
* CACNB2 (107537293): voltage-dependent L-type calcium channel subunit beta-2 isoform X1 [K04863]
* CACNB3 (107528234): voltage-dependent L-type calcium channel subunit beta-3 isoform X1 [K04864]
* CACNB4 (107531651): voltage-dependent L-type calcium channel subunit beta-4 isoform X1 [K04865]
* CACNG1 (107531121): voltage-dependent calcium channel gamma-1 subunit [K04866]
* CACNG2 (107545336): voltage-dependent calcium channel gamma-2 subunit [K04867]
* CACNG3 (107544760): voltage-dependent calcium channel gamma-3 subunit [K04868]
* CACNG4 (107530945): voltage-dependent calcium channel gamma-4 subunit [K04869]
* CACNG5 (107538307): voltage-dependent calcium channel gamma-5 subunit [K04870]
* CACNG6 (107540425): voltage-dependent calcium channel gamma-6 subunit [K04871]
* CACNG7 (107540464): voltage-dependent calcium channel gamma-7 subunit [K04872]
* 107527206: ryanodine receptor 2 [K04962]
* RYR2 (107542403): ryanodine receptor 2 [K04962]
* IGF1 (107545147): insulin-like growth factor I isoform X1 [K05459]
* LAMA2 (107530937): laminin subunit alpha-2 [K05637]
* LAMA1 (107535878): laminin subunit alpha-1 [K05637]
* ACTB (107537600): actin, cytoplasmic 1 [K05692]
* ACTG1 (107539076): actin, cytoplasmic 2 [K05692]
* ITGB1 (107525073): integrin beta-1 [K05719]
* SLC8A3 (107536251): sodium/calcium exchanger 3 isoform X1 [K05849]
* SLC8A2 (107540036): sodium/calcium exchanger 2 [K05849]
* SLC8A1 (107541794): sodium/calcium exchanger 1 isoform X1 [K05849]
* PLN (107526298): cardiac phospholamban [K05852]
* ATP2A3 (107528003): sarcoplasmic/endoplasmic reticulum calcium ATPase 3 [K05853; EC 7.2.2.10]
* ATP2A2 (107529595): sarcoplasmic/endoplasmic reticulum calcium ATPase 2 [K05853; EC 7.2.2.10]
* ATP2A1 (107541012): sarcoplasmic/endoplasmic reticulum calcium ATPase 1 [K05853; EC 7.2.2.10]
* TNNC1 (107534791): troponin C, slow skeletal and cardiac muscles isoform X1 [K05865]
* DAG1 (107529453): dystroglycan [K06265]
* ITGA2B (107528854): integrin alpha-IIb [K06476]
* ITGA1 (107526271): integrin alpha-1-like [K06480]
* ITGA2 (107527140): integrin alpha-2 [K06481]
* ITGA3 (107539175): integrin alpha-3 [K06482]
* ITGA4 (107546708): integrin alpha-4 [K06483]
* ITGA5 (107541067): integrin alpha-5 [K06484]
* ITGA6 (107530895): integrin alpha-6 isoform X1 [K06485]
* ITGAV (107536679): integrin alpha-V isoform X1 [K06487]
* ITGB3 (107530883): integrin beta-3 [K06493]
* ITGB4 (107536630): integrin beta-4 isoform X1 [K06525]
* ITGA7 (107538226): integrin alpha-7 isoform X1 [K06583]
* ITGA8 (107530252): integrin alpha-8 [K06584]
* ITGA10 (107529098): integrin alpha-10 isoform X1 [K06586]
* ITGA11 (107525841): integrin alpha-11 isoform X1 [K06587]
* ITGB5 (107527350): integrin beta-5 [K06588]
* ITGB6 (107523936): integrin beta-6 [K06589]
* ITGB7 (107528299): integrin beta-7 [K06590]
* ITGB8 (107540309): integrin beta-8 [K06591]
* DES (107524828): desmin [K07610]
* ADCY1 (107526004): adenylate cyclase type 1 [K08041; EC 4.6.1.1]
* ADCY2 (107540528): adenylate cyclase type 2 [K08042; EC 4.6.1.1]
* ADCY3 (107534062): adenylate cyclase type 3 [K08043; EC 4.6.1.1]
* ADCY4 (107531740): adenylate cyclase type 4 [K08044; EC 4.6.1.1]
* ADCY5 (107527242): adenylate cyclase type 5 isoform X1 [K08045; EC 4.6.1.1]
* ADCY6 (107528232): adenylate cyclase type 6 isoform X1 [K08046; EC 4.6.1.1]
* ADCY7 (107531029): adenylate cyclase type 7 [K08047; EC 4.6.1.1]
* ADCY8 (107539500): adenylate cyclase type 8 isoform X1 [K08048; EC 4.6.1.1]
* ADCY9 (107535777): adenylate cyclase type 9 isoform X1 [K08049; EC 4.6.1.1]
* TPM3 (107543812): tropomyosin alpha-3 chain isoform X1 [K09290]
* AGT (107524243): angiotensinogen [K09821]
* MYL2 (107529566): myosin regulatory light chain 2, ventricular/cardiac muscle isoform [K10351]
* TPM1 (107533720): tropomyosin alpha-1 chain [K10373]
* TPM2 (107545025): tropomyosin beta chain isoform X1 [K10374]
* TPM4 (107534317): tropomyosin alpha-4 chain isoform X1 [K10375]
* TNNI3 (107541326): troponin I, cardiac muscle [K12044]
* 107535978: troponin T, cardiac muscle-like [K12045]
* TNNT2 (107535979): troponin T, cardiac muscle [K12045]
* ACTA1 (107524226): actin, alpha skeletal muscle [K12314]
* ACTC1 (107543021): actin, alpha cardiac muscle 1 [K12314]
* SGCD (107537584): delta-sarcoglycan [K12563]
* SGCG (107526943): gamma-sarcoglycan [K12564]
* SGCA (107539161): alpha-sarcoglycan [K12565]
* SGCB (107532587): beta-sarcoglycan [K12566]
* TTN (107535206): titin [K12567; EC 2.7.11.1]
* MYBPC3 (107530269): myosin-binding protein C, cardiac-type [K12568]
* EMD (107545549): emerin [K12569]
* LMNA (107543855): lamin [K12641]
* MYL3 (107529383): myosin light chain 3 [K12749]
* CAV3 (107534781): caveolin-3 [K12959]
* NOS1 (107528483): nitric oxide synthase, brain [K13240; EC 1.14.13.39]
* TGFB1 (107534176): transforming growth factor beta-1 [K13375]
* TGFB2 (107543622): transforming growth factor beta-2 isoform X1 [K13376]
* TGFB3 (107533843): transforming growth factor beta-3 isoform X1 [K13377]
* 107531658: myosin-7-like [K17751]
* MYH6 (107531708): myosin-6 isoform X1 [K17751]
* SSPN (107525256): sarcospan isoform X1 [K22194]
* SNTA1 (107527801): alpha-1-syntrophin [K24063]
* SNTB2 (107527863): beta-2-syntrophin [K24064]
* SNTB1 (107533127): beta-1-syntrophin [K24064]
* DTNA (107524162): dystrobrevin alpha isoform X1 [K26998]
* SGCE (107541697): epsilon-sarcoglycan isoform X1 [K27061]
* SGCZ (107534043): zeta-sarcoglycan [K27062]
